Mycolic acid biosynthesis - Aquimarina besae
KEGG pathway abez00074
Organism: Aquimarina besae (Prokaryotes > Bacteria > Bacteroidota > Aquimarina)
Projected from a reference pathway through KEGG orthologs, so not all of it need apply to this organism.
Only part of this genome's gene assignments is listed here.
Class: Metabolism > Lipid metabolism

[Genes]
ACE94K_05020: acyl-ACP desaturase [K03921; EC 1.14.19.2, 1.14.19.11, 1.14.19.26]
